# Photosynthesis > calvin cycle > glyceraldehyde 3-phosphate dehydrogenase (GAPDH) activity > glyceraldehyde 3-phosphate dehydrogenase (GAPDH)

Organism: Oryza sativa Japonica Group
Source: MapMan bin assignment (MapMan store resource 541)

Genes assigned to this bin (2):
- LOC4331495 (glyceraldehyde-3-phosphate dehydrogenase B, chloroplastic)
- LOC4336044 (glyceraldehyde-3-phosphate dehydrogenase A, chloroplastic)

Identifier: 1.2.3.1
Parent bin: Photosynthesis > calvin cycle > glyceraldehyde 3-phosphate dehydrogenase (GAPDH) activity
